Organism: Beta vulgaris
Source: MapMan bin assignment (PLAZA 5.0)

Genes assigned to this bin (9):
EL10Ac6g13720, EL10Ac6g13721, EL10Ac6g13723, EL10Ac6g13725, EL10Ac7g16398, EL10Ac7g16400, EL10Ac7g16776, EL10Ac7g16777, EL10Ac7g16779

MapMan bin: Nutrient uptake > nitrogen assimilation > nitrate uptake system > nitrate transporter (NRT2)
Identifier: 25.1.2.5
Parent bin: Nutrient uptake > nitrogen assimilation > nitrate uptake system
